superpathway of thiamine diphosphate biosynthesis III (eukaryotes)

Organism: Chlamydomonas reinhardtii
Source: ChlamyCyc 9.0 (computationally predicted pathway/genome database)

Steps:
[4-amino-2-methyl-5-diphosphomethylpyrimidine biosynthesis]
1. S-adenosyl-L-methionine + 5-amino-1-(5-phospho-β-D-ribosyl)imidazole => 4-amino-2-methyl-5-(phosphooxymethyl)pyrimidine + 5'-deoxyadenosine + L-methionine + formate + carbon monoxide + 3 H+ (EC 4.1.99.17; PYRIMSYN1-RXN)
   enzyme: phosphomethylpyrimidine synthase, encoded by Cre05.g240850; evidence: computational
2. 4-amino-2-methyl-5-(phosphooxymethyl)pyrimidine + ATP => 4-amino-2-methyl-5-(diphosphooxymethyl)pyrimidine + ADP (EC 2.7.4.7; PYRIMSYN3-RXN)
   enzyme: phosphomethylpyrimidine kinase, encoded by Cre08.g365600; evidence: computational
[thiazole biosynthesis III (eukaryotes)]
3. glycine + a [protein]-L-cysteine + NAD+ => ADP-5-ethyl-4-methylthiazole-2-carboxylate + nicotinamide + a [protein]-2-aminoprop-2-enoate + 3 H2O + 2 H+ (EC 2.4.2.60; RXNQT-4300)
   enzyme: thiazole synthase (eucaryotic), encoded by Cre04.g214150; evidence: computational
4. ADP-5-ethyl-4-methylthiazole-2-carboxylate + H2O => AMP + 4-methyl-5-(2-phosphooxyethyl)thiazole + CO2 + H+ (RXNQT-4301)
   enzyme: 4-methyl-5-(2-phosphonooxyethyl)thiazole synthase, encoded by Cre04.g214150; evidence: computational
[thiamine diphosphate biosynthesis IV (eukaryotes)]
5. H+ + 4-methyl-5-(2-phosphooxyethyl)thiazole + 4-amino-2-methyl-5-(diphosphooxymethyl)pyrimidine => thiamine phosphate + diphosphate (EC 2.5.1.3; THI-P-SYN-RXN)
   enzyme: thiamine phosphate synthase, encoded by Cre09.g396850, Cre17.g739300, Cre01.g043100, Cre08.g365600; evidence: computational
6. thiamine phosphate + H2O => thiamine + phosphate (EC 3.1.3.100; RXNQT-4191)
   no enzyme is linked to this step in the database
7. thiamine + ATP => H+ + thiamine diphosphate + AMP (EC 2.7.6.2; THIAMIN-PYROPHOSPHOKINASE-RXN)
   enzyme: thiamine pyrophosphokinase, encoded by Cre13.g582201, Cre01.g040050; evidence: computational

Genes (8): Cre05.g240850, Cre08.g365600, Cre04.g214150, Cre09.g396850, Cre17.g739300, Cre01.g043100, Cre13.g582201, Cre01.g040050

Identifier: THISYNARA-PWY
Synonyms: vitamin B1 biosynthesis IV (eukaryotes); thiamine diphosphate biosynthesis (plants)
Pathway class: Thiamine Biosynthesis
Sub-pathways: thiazole biosynthesis III (eukaryotes); thiamine diphosphate biosynthesis IV (eukaryotes); 4-amino-2-methyl-5-diphosphomethylpyrimidine biosynthesis
Evidence: computational

Summary:
Supporting evidence for this pathway in Chlamydomonas reinhardtii: This pathway is on the list of Common Viridiplantae Pathways (CVP) generated for the COMET project, which includes pathways that are thought to be present in all or most Viridiplantae species including algae. All UPP pathways are automatically imported into databases regardless of Pathologic predictions.

Summary from MetaCyc:

General Background

Thiamine diphosphate, also known as vitamin B1, is known to play a fundamental role in energy metabolism. It is an essential cofactor for a variety of enzymes such as transketolase, pyruvate dehydrogenase, pyruvate decarboxylase, and α-ketoglutarate dehydrogenase [PMID 15326535]. Its discovery followed from the original early research on the anti-beriberi factor found in rice bran. Beriberi, a neurological disease, was particularly prevalent in Asia, where the refining of rice resulted in the removal of the thiamine-containing husk. Thiamine is synthesized de novo by microorganisms, plants and some lower eukaryotes (e.g. Plasmodium), but not by higher eukaryotes, which must obtain it through their diet.

About This Pathway

The thiamine biosynthesis pathway illustrated here has been most extensively studied in the yeast Saccharomyces cerevisiae and the plant Arabidopsis thaliana.

Thiamine phosphate is formed by the coupling of two moieties, the pyrimidine 4-amino-2-methyl-5-(diphosphooxymethyl)pyrimidine and the thiazole 4-methyl-5-(2-phosphooxyethyl)thiazole, which are produced by two different pathways. In eukaryotes thiamine phosphate is first dephosphorylated intothiamine, which is diphosphorylated to thiamine diphosphate, the activive form of thiamine.

The occurrence of thiamine triphosphate in plants has also been demonstrated; however the physiological function of that compound remains to be shown [PMID 12943234].

While many of the enzymes involved in eukaryotic thiamine biosynthesis have been identified, most of the enzymes have not been extensively characterized at a biochemical level. Moreover, several steps in the pathway require further clarification. For example, the source of the sulfur in thiazole has not been identified, and the gene encoding the putative TMP phosphatase has not been discovered.

The subcellular compartmentalization of thiamine biosynthesis is also a subject of on-going investigation. The Arabidopsis proteins TH1, ThiC, and TH1 all localize to the chloroplasts [PMID 18048325, 18332905, 17174261, 11575719], but THI1 can also localize to the mitochondria [PMID 11575719]. The downstream TPK1 and TPK2 enzymes are both cytosolic in Arabidopsis [PMID 17611796], suggesting that intermediates in the vitamin B1 biosynthesis pathway may need to be transported out of organelles for thiamine diphosphate synthesis to be completed. In addition, because TPP is used as a cofactor for enzymes present in different organelles, TPP transporters likely exist as well [PMID 17611796].
